Organism: Trifolium pratense
Source: MapMan bin assignment (PLAZA 5.0)

Phosphate synthase (1):
TPR.G13280

Bifunctional kinase and diphosphorylase (1):
TPR.G2082

Monophosphate phosphatase (1):
TPR.G26625

MapMan bin: Coenzyme metabolism > thiamine pyrophosphate biosynthesis > hydroxymethylpyrimidine diphosphate biosynthesis
Identifier: 7.2.1
Parent bin: Coenzyme metabolism > thiamine pyrophosphate biosynthesis
Child terms with annotated genes: Coenzyme metabolism > thiamine pyrophosphate biosynthesis > hydroxymethylpyrimidine diphosphate biosynthesis > hydroxymethylpyrimidine phosphate synthase (ThiC) (1); Coenzyme metabolism > thiamine pyrophosphate biosynthesis > hydroxymethylpyrimidine diphosphate biosynthesis > bifunctional hydroxymethylpyrimidine kinase and thiamine-phosphate diphosphorylase (Th1) (1); Coenzyme metabolism > thiamine pyrophosphate biosynthesis > hydroxymethylpyrimidine diphosphate biosynthesis > thiamine monophosphate phosphatase (Th2) (1)
